MapMan bin: Protein biosynthesis > translation initiation > mRNA loading > mRNA unwinding factor (eIF4B)
Species: Oryza sativa Japonica Group
Database: MapMan bin assignment (MapMan store resource 541)
Identifier: 17.3.2.2
Parent bin: Protein biosynthesis > translation initiation > mRNA loading

Genes assigned to this bin (2):
- LOC4329860 (eukaryotic translation initiation factor 4B1)
- LOC4336174 (eukaryotic translation initiation factor 4B1)
